Phosphatidylserine biosynthesis in Vulpes vulpes

Class: Phospholipid metabolism. Proteins placed by automatic annotation (unreviewed entries).

Member: L-serine-phosphatidylethanolamine phosphatidyltransferase (EC 2.7.8.29). Genes: PTDSS1 (A0A3Q7URA0)
  a 1,2-diacyl-sn-glycero-3-phosphoethanolamine + L-serine = a 1,2-diacyl-sn-glycero-3-phospho-L-serine + ethanolamine [RHEA:27606]
  a 1,2-diacyl-sn-glycero-3-phosphocholine + L-serine = a 1,2-diacyl-sn-glycero-3-phospho-L-serine + choline [RHEA:45088]
